Starch and sucrose metabolism in Populus trichocarpa
Subsystem of Path2Models BMID000000140833, a genome-scale metabolic model of Populus trichocarpa. It holds 34 reactions and 169 genes.
The model assigns no subsystems; reactions are grouped by the KEGG pathway of their KEGG reaction, so a group may be only a fragment of its pathway. Arrows are two-way because the pipeline did not curate directions.

reaction | equation | compartment | EC | gene rule | PMID
Pectin pectylhydrolase | H2O + a pectin <=> methanol + Pectate | intracellular | 3.1.1.11 | POPTR_1092849 or POPTR_1096101 or POPTR_195487 or POPTR_245492 or POPTR_548766 or POPTR_552027 or POPTR_553829 or POPTR_561317 or POPTR_572081 or POPTR_572672 or POPTR_589361 or POPTR_799194 or POPTR_806594 or POPTR_806595 or POPTR_818003 or POPTR_822767 or POPTR_828220 | -
Poly(1,4-alpha-D-galacturonate) galacturonohydrolase | H2O + Pectate <=> alpha-D-galacturonate + Pectate | intracellular | 3.2.1.15, 3.2.1.67 | POPTR_763686 or POPTR_786519 or POPTR_552472 | -
Sucrose 6-phosphate fructohydrolase | H2O + Sucrose 6-phosphate <=> beta-D-fructofuranose + alpha-D-glucose 6-phosphate(2-) | intracellular | 3.2.1.26, 3.2.1.- | POPTR_561648 or POPTR_817289 or POPTR_819410 | -
alpha-D-Glucose 6-phosphate ketol-isomerase | beta-D-fructofuranose 6-phosphate(2-) <=> alpha-D-glucose 6-phosphate(2-) | intracellular | 5.3.1.9 | POPTR_1071816 or POPTR_1085041 | -
alpha-D-Glucose 1-phosphate 1,6-phosphomutase | alpha-D-glucose 6-phosphate(2-) <=> alpha-D-glucose 1-phosphate(2-) | intracellular | 5.4.2.10, 5.4.2.2, 5.4.2.5, 5.4.2.6, 5.4.2.8 | POPTR_570540 or POPTR_822067 or POPTR_824892 or POPTR_832763 | -
UTP:alpha-D-glucose-1-phosphate uridylyltransferase | H(+) + diphosphate(3-) + UDP-D-glucose(2-) <=> H(+) + UTP (3-) + alpha-D-glucose 1-phosphate(2-) | intracellular | 2.7.7.9 | POPTR_1096954 or POPTR_591575 or POPTR_592888 or POPTR_945931 | -
ATP:alpha-D-glucose-1-phosphate adenylyltransferase | H(+) + ATP + alpha-D-glucose 1-phosphate(2-) <=> diphosphate(3-) + ADP-D-glucose | intracellular | 2.7.7.27 | POPTR_206019 or POPTR_216015 or POPTR_275151 or POPTR_573143 or POPTR_720391 or POPTR_721986 or POPTR_759693 or POPTR_807430 or POPTR_830057 | -
ADP-glucose:1,4-alpha-D-glucan 4-alpha-D-glucosyltransferase | linear maltodextrin + ADP <=> ADP-D-glucose + linear maltodextrin | intracellular | 2.4.1.21 | POPTR_1100713 or POPTR_1105268 or POPTR_1117598 | -
1,4-alpha-D-Glucan:1,4-alpha-D-glucan 6-alpha-D-(1,4-alpha-D-glucano)-transferase | linear maltodextrin <=> starch | intracellular | 2.4.1.18 | POPTR_589574 or POPTR_761599 | -
1,4-alpha-D-Glucan maltohydrolase | maltose + linear maltodextrin <=> starch | intracellular | 3.2.1.2 | POPTR_244511 or POPTR_589941 or POPTR_832848 | -
1,4-alpha-D-Glucan glucanohydrolase | starch <=> starch + H2O | intracellular | 3.2.1.1 | POPTR_644125 or POPTR_918430 | -
1,4-alpha-D-Glucan:orthophosphate alpha-D-glucosyltransferase | linear maltodextrin + alpha-D-glucose 1-phosphate(2-) <=> starch + phosphate | intracellular | 2.4.1.1 | POPTR_712800 or POPTR_713920 or POPTR_821505 | -
R09995 | alpha,alpha-trehalose <=> starch | intracellular | - | POPTR_1107375 or POPTR_560622 or POPTR_754756 | -
1,4-alpha-D-Glucan:1,4-alpha-D-glucan 4-alpha-D-glycosyltransferase | maltose <=> D-glucopyranose + linear maltodextrin | intracellular | 2.4.1.25 | POPTR_1082701 or POPTR_255128 or POPTR_818982 or POPTR_569295 or POPTR_569296 or POPTR_569299 or POPTR_590129 or POPTR_596283 | -
alpha,alpha-trehalose glucohydrolase | alpha,alpha-trehalose + H2O <=> 2 D-glucopyranose | intracellular | 3.2.1.28 | POPTR_757666 or POPTR_815017 or POPTR_817432 | -
ATP:alpha-D-glucose 6-phosphotransferase | H(+) + alpha-D-glucose 6-phosphate(2-) + ADP <=> ATP + alpha-D-glucose | intracellular | 2.7.1.1, 2.7.1.2 | POPTR_764893 or POPTR_768035 or POPTR_797614 or POPTR_815248 or POPTR_818799 or POPTR_825877 | -
sucrose alpha-glucohydrolase | sucrose + H2O <=> beta-D-fructofuranose + alpha-D-glucose | intracellular | 3.2.1.20, 3.2.1.21, 3.2.1.22, 3.2.1.26, 3.2.1.48 | POPTR_569295 or POPTR_569296 or POPTR_569299 or POPTR_590129 or POPTR_596283 or POPTR_561648 or POPTR_817289 or POPTR_819410 | -
D-Glucoside glucohydrolase | H2O + D-glucoside <=> a primary alcohol + alpha-D-glucose | intracellular | 3.2.1.21 | POPTR_1084811 or POPTR_226169 or POPTR_555358 or POPTR_571449 or POPTR_583263 or POPTR_583406 or POPTR_583407 or POPTR_755637 or POPTR_797129 or POPTR_800515 or POPTR_804519 or POPTR_821016 or POPTR_823696 or POPTR_826149 or POPTR_828294 or POPTR_856874 or POPTR_871997 or POPTR_922210 | -
maltose glucohydrolase | maltose + H2O <=> 2 alpha-D-glucose | intracellular | 3.2.1.20 | POPTR_569295 or POPTR_569296 or POPTR_569299 or POPTR_590129 or POPTR_596283 or POPTR_1082701 or POPTR_255128 or POPTR_818982 | -
alpha-D-Glucose 6-phosphate phosphohydrolase | H2O + alpha-D-glucose 6-phosphate(2-) <=> phosphate + alpha-D-glucose | intracellular | 3.1.3.9 | POPTR_764893 or POPTR_768035 or POPTR_797614 or POPTR_815248 or POPTR_818799 or POPTR_825877 | -
ATP:D-fructose 6-phosphotransferase | H(+) + ADP + beta-D-fructofuranose 6-phosphate(2-) <=> beta-D-fructofuranose + ATP | intracellular | 2.7.1.1, 2.7.1.4 | POPTR_764893 or POPTR_768035 or POPTR_797614 or POPTR_815248 or POPTR_818799 or POPTR_825877 or POPTR_411030 or POPTR_562225 or POPTR_570537 or POPTR_575736 or POPTR_741475 or POPTR_800560 or POPTR_926413 | -
UDP-glucose:D-fructose 2-alpha-D-glucosyltransferase | H(+) + sucrose + UDP <=> beta-D-fructofuranose + UDP-D-glucose(2-) | intracellular | 2.4.1.13 | POPTR_592812 or POPTR_743479 or POPTR_826368 or POPTR_830445 or POPTR_835735 | -
UDP-glucose:NAD+ 6-oxidoreductase | H2O + UDP-D-glucose(2-) + 2 NAD(+) <=> 3 H(+) + 2 NADH(2-) + UDP-alpha-D-glucuronate(3-) | intracellular | 1.1.1.22 | POPTR_566943 or POPTR_832653 or POPTR_835719 | -
UDP-glucuronate 4-epimerase | UDP-alpha-D-galacturonate <=> UDP-alpha-D-glucuronate(3-) | intracellular | 5.1.3.6 | POPTR_561380 or POPTR_578682 or POPTR_597069 or POPTR_644324 or POPTR_646482 or POPTR_663797 or POPTR_815626 | -
UDP-D-glucuronate carboxy-lyase (UDP-D-xylose-forming) | H(+) + UDP-alpha-D-glucuronate(3-) <=> CO(2) + UDP-alpha-D-xylose | intracellular | 4.1.1.35 | POPTR_836675 | -
UDP-D-xylose:1,4-beta-D-xylan 4-beta-D-xylosyltransferase | UDP + 1,4-beta-D-Xylan <=> UDP-alpha-D-xylose + 1,4-beta-D-Xylan | intracellular | 2.4.2.24 | POPTR_1099076 or POPTR_552489 | -
D-xylose xylohydrolase | H2O + 1,4-beta-D-Xylan <=> D-xylose + 1,4-beta-D-Xylan | intracellular | 3.2.1.37 | POPTR_171426 or POPTR_799561 | -
UDP-glucose:D-fructose-6-phosphate 2-alpha-D-glucosyltransferase | H(+) + sucrose 6(F)-phosphate(2-) + UDP <=> UDP-D-glucose(2-) + beta-D-fructofuranose 6-phosphate(2-) | intracellular | 2.4.1.14 | POPTR_242863 or POPTR_745684 or POPTR_779065 or POPTR_783315 or POPTR_797985 | -
UDPglucose:D-glucose-6-phosphate 1-alpha-D-glucosyltransferase | H(+) + UDP + alpha,alpha-trehalose 6-phosphate(2-) <=> alpha-D-glucose 6-phosphate(2-) + UDP-D-glucose(2-) | intracellular | 2.4.1.15 | POPTR_561404 or POPTR_568670 or POPTR_575136 or POPTR_656997 or POPTR_726767 or POPTR_739954 or POPTR_757196 or POPTR_758739 or POPTR_806458 or POPTR_809302 or POPTR_828543 or POPTR_858427 | -
UDP-D-galacturonate:1,4-alpha-poly-D-galacturonate 4-alpha-D-galacturonosyltransferase | UDP + a pectin <=> UDP-alpha-D-galacturonate | intracellular | 2.4.1.43 | POPTR_1098079 or POPTR_1099480 or POPTR_1109565 or POPTR_1114208 or POPTR_266020 or POPTR_553206 or POPTR_556346 or POPTR_559645 or POPTR_563480 or POPTR_569069 or POPTR_577718 or POPTR_581394 or POPTR_582333 or POPTR_590338 or POPTR_595004 or POPTR_661826 or POPTR_761704 or POPTR_807135 or POPTR_834622 or POPTR_849127 or POPTR_906521 | -
Trehalose-6-phosphate phosphohydrolase | H2O + alpha,alpha-trehalose 6-phosphate(2-) <=> alpha,alpha-trehalose + phosphate | intracellular | 3.1.3.12 | POPTR_410207 or POPTR_413767 or POPTR_561404 or POPTR_568670 or POPTR_570601 or POPTR_575136 or POPTR_650738 or POPTR_654797 or POPTR_656997 or POPTR_726767 or POPTR_733960 or POPTR_739954 or POPTR_757196 or POPTR_758739 or POPTR_760807 or POPTR_806458 or POPTR_809302 or POPTR_828543 or POPTR_837090 or POPTR_858427 or POPTR_891047 | -
1,4-beta-D-Glucan glucohydrolase | H2O + Cellulose <=> beta-D-glucose + Cellulose | intracellular | 3.2.1.21 | POPTR_1084811 or POPTR_226169 or POPTR_555358 or POPTR_571449 or POPTR_583263 or POPTR_583406 or POPTR_583407 or POPTR_755637 or POPTR_797129 or POPTR_800515 or POPTR_804519 or POPTR_821016 or POPTR_823696 or POPTR_826149 or POPTR_828294 or POPTR_856874 or POPTR_871997 or POPTR_922210 | -
cellobiose glucohydrolase | H2O + cellobiose <=> 2 beta-D-glucose | intracellular | 3.2.1.21 | POPTR_1084811 or POPTR_226169 or POPTR_555358 or POPTR_571449 or POPTR_583263 or POPTR_583406 or POPTR_583407 or POPTR_755637 or POPTR_797129 or POPTR_800515 or POPTR_804519 or POPTR_821016 or POPTR_823696 or POPTR_826149 or POPTR_828294 or POPTR_856874 or POPTR_871997 or POPTR_922210 | -
1,4-(1,3;1,4)-beta-D-Glucan 4-glucanohydrolase | H2O + Cellulose <=> cellobiose + Cellulose | intracellular | 3.2.1.4, 3.2.1.91 | POPTR_759738 or POPTR_802297 | -